Fatty acids biosynthesis in Candidatus Woesearchaeota archaeon

Genome GCA_020343615.1 (Other_Archaea); 1 of 15 orthologous groups present.

- FabG, 3-oxoacyl-[acyl-carrier-protein] reductase (COG1028; EC 1.1.1.100): JSW73_00805 (UCD04171.1, 224 aa)
  a (3R)-hydroxyacyl-[ACP] + NADP(+) = a 3-oxoacyl-[ACP] + NADPH + H(+)
Not found in this genome: AccA (COG0825), AccB (COG0511), AccC (COG0439), AccD (COG0777), FabD (COG0331), FabH (COG0332), FabA (COG0764), FabI (COG0623), FabB (COG0304), PaaJ (COG0183), FadB (COG1250), CaiD (COG1024), CaiA (COG1960), AcpP (COG0236)
